A KEGG organism pathway
Organism: Edaphobacter paludis (Prokaryotes > Bacteria > Acidobacteriota > Edaphobacter)
Genes are placed on KEGG's reference pathway by orthology. The organism may not use every step.
Only part of this genome's gene assignments is listed here.

Interactions and regulation (reference wiring, genes placed by orthology):
  Orthophosphate is linked to the complex of pstB + pstA + pstC + pstS (relation type not given).
  Molybdate is linked to modA (relation type not given).
  Lipopolysaccharide is linked to lptB (relation type not given).
  Phospholipid is linked to P4G45_10050 [mlaF] (relation type not given).
  Biotin is linked to P4G45_10065 [bioY] (relation type not given).
  Biotin is linked to P4G45_10065 [bioY] (relation type not given).

Genes:
  modA (P4G45_07440): molybdate transport system substrate-binding protein [K02020]
  pstB (P4G45_06940): phosphate ABC transporter ATP-binding protein PstB [K02036; EC 7.3.2.1]
  pstC (P4G45_06930): phosphate transport system permease protein [K02037]
  pstA (P4G45_06935): phosphate transport system permease protein [K02038]
  pstS (P4G45_06925): phosphate transport system substrate-binding protein [K02040]
  P4G45_10050: ATP-binding cassette domain-containing protein [K02065]
  P4G45_10065: biotin transporter BioY [K03523]
  lptB (P4G45_04240): lipopolysaccharide export system ATP-binding protein [K06861; EC 7.5.2.5]

Name of this pathway: ABC transporters - Edaphobacter paludis
KEGG pathway epl02010
Class: Environmental Information Processing > Membrane transport
